RNA processing > RNA modification > pseudouridylation > tRNA pseudouridine synthase (TruB)
Eragrostis curvula, MapMan bin assignment (PLAZA 5.0)

Identifier: 16.5.3.2
Parent bin: RNA processing > RNA modification > pseudouridylation

Genes assigned to this bin (1):
- EJB05_34457
